Organism: Chlamydomonas reinhardtii
Source: MapMan bin assignment (MapMan 3, JGI v5.5)

Genes assigned to this bin (1):
- CHLRE_03g213537v5 (uncharacterized protein)

MapMan bin: RNA > regulation of transcription > putative transcription regulator;RNA > regulation of transcription > general transcription
Parent bin: RNA > regulation of transcription > putative transcription regulator;RNA > regulation of transcription
